Glycine, serine and threonine metabolism - Burkholderia pseudomultivorans
KEGG pathway bpsl00260
Organism: Burkholderia pseudomultivorans (Prokaryotes > Bacteria > Betaproteobacteria > Burkholderia)
The steps and any description are KEGG's general ones. This genome's genes are matched to them by orthology.
Class: Metabolism > Amino acid metabolism

Betaine degradation, bacteria, betaine => pyruvate (module M00975, complete in this genome)
(1) Betaine => N,N-Dimethylglycine. Betaine + NADH + H+ + Oxygen <=> N,N-Dimethylglycine + NAD+ + Formaldehyde + H2O (R13016, EC 1.14.13.251). Catalysed by glycine betaine monooxygenase A: WS57_02615; glycine betaine monooxygenase B: WS57_02620.
(2) N,N-Dimethylglycine => Sarcosine. N,N-Dimethylglycine + 2 Oxidized ferredoxin + H2O <=> Sarcosine + Formaldehyde + 2 Reduced ferredoxin + 2 H+ (R13028, EC 1.5.7.3). Catalysed by N,N-dimethylglycine/sarcosine dehydrogenase: WS57_02595; N,N-dimethylglycine/sarcosine dehydrogenase ferredoxin subunit: WS57_02600; N,N-dimethylglycine/sarcosine catabolism electron transfer flavoprotein subunit alpha: WS57_02605; N,N-dimethylglycine/sarcosine catabolism electron transfer flavoprotein subunit beta: WS57_02610.
(3) Sarcosine => Glycine. Sarcosine + H2O + Oxygen <=> Glycine + Formaldehyde + Hydrogen peroxide (R00610, EC 1.5.3.1). Catalysed by sarcosine oxidase, subunit alpha: WS57_02180; sarcosine oxidase, subunit beta: WS57_02170; sarcosine oxidase, subunit delta: WS57_02175; sarcosine oxidase, subunit gamma: WS57_02185. Alternatively: Sarcosine + Tetrahydrofolate + Oxygen <=> Glycine + 5,10-Methylenetetrahydrofolate + Hydrogen peroxide (R12967, EC 1.5.3.24). Catalysed by sarcosine oxidase, subunit alpha: WS57_02180; sarcosine oxidase, subunit beta: WS57_02170; sarcosine oxidase, subunit delta: WS57_02175; sarcosine oxidase, subunit gamma: WS57_02185. Alternatively: Sarcosine + 2 Oxidized ferredoxin + H2O <=> Glycine + Formaldehyde + 2 Reduced ferredoxin + 2 H+ (R13029, EC 1.5.7.3). Catalysed by N,N-dimethylglycine/sarcosine dehydrogenase: WS57_02595; N,N-dimethylglycine/sarcosine dehydrogenase ferredoxin subunit: WS57_02600; N,N-dimethylglycine/sarcosine catabolism electron transfer flavoprotein subunit alpha: WS57_02605; N,N-dimethylglycine/sarcosine catabolism electron transfer flavoprotein subunit beta: WS57_02610.
(4) Glycine <=> L-Serine. 5,10-Methylenetetrahydrofolate + Glycine + H2O <=> Tetrahydrofolate + L-Serine (R00945, EC 2.1.2.1). Catalysed by glycine hydroxymethyltransferase: glyA (WS57_02580), glyA (WS57_12805), glyA (WS57_14260), glyA (WS57_21425).
(5) L-Serine => Pyruvate. L-Serine <=> Pyruvate + Ammonia (R00220, EC 4.3.1.17, 4.3.1.19). Catalysed by L-serine dehydratase: WS57_02165, WS57_13670; threonine dehydratase: eutB (WS57_18505), WS57_28295, WS57_32430.

Threonine biosynthesis, aspartate => homoserine => threonine (module M00018, complete in this genome)
(1) L-Aspartate => 4-Phospho-L-aspartate. ATP + L-Aspartate <=> ADP + 4-Phospho-L-aspartate (R00480, EC 2.7.2.4). Catalysed by aspartate kinase: WS57_28970.
(2) 4-Phospho-L-aspartate => L-Aspartate 4-semialdehyde. L-Aspartate 4-semialdehyde + Orthophosphate + NADP+ <=> 4-Phospho-L-aspartate + NADPH + H+ (R02291, EC 1.2.1.11). Catalysed by aspartate-semialdehyde dehydrogenase: WS57_08835.
(3) L-Aspartate 4-semialdehyde <=> L-Homoserine. L-Homoserine + NAD+ <=> L-Aspartate 4-semialdehyde + NADH + H+ (R01773, EC 1.1.1.3). Catalysed by homoserine dehydrogenase: WS57_27585. Alternatively: L-Homoserine + NADP+ <=> L-Aspartate 4-semialdehyde + NADPH + H+ (R01775, EC 1.1.1.3). Catalysed by homoserine dehydrogenase: WS57_27585.
(4) L-Homoserine => O-Phospho-L-homoserine. ATP + L-Homoserine <=> ADP + O-Phospho-L-homoserine (R01771, EC 2.7.1.39). Catalysed by homoserine kinase type II: WS57_09570.
(5) O-Phospho-L-homoserine => L-Threonine. O-Phospho-L-homoserine + H2O <=> L-Threonine + Orthophosphate (R01466, EC 4.2.3.1). Catalysed by threonine synthase: WS57_27580.

Ectoine degradation, ectoine => aspartate (module M00919, complete in this genome)
(1) Ectoine => N(alpha)-Acetyl-L-2,4-diaminobutyrate. Ectoine + H2O <=> N(alpha)-Acetyl-L-2,4-diaminobutyrate (R09800, EC 3.5.4.44). Catalysed by ectoine hydrolase: WS57_18495.
(2) N(alpha)-Acetyl-L-2,4-diaminobutyrate => L-2,4-Diaminobutanoate. N(alpha)-Acetyl-L-2,4-diaminobutyrate + H2O <=> L-2,4-Diaminobutanoate + Acetate (R09801, EC 3.5.1.125). Catalysed by N2-acetyl-L-2,4-diaminobutanoate deacetylase: WS57_18490.
(3) L-2,4-Diaminobutanoate => L-Aspartate 4-semialdehyde. L-Glutamate + L-Aspartate 4-semialdehyde <=> 2-Oxoglutarate + L-2,4-Diaminobutanoate (R06977, EC 2.6.1.76). Catalysed by L-2,4-diaminobutyrate transaminase: WS57_18475.
(4) L-Aspartate 4-semialdehyde => L-Aspartate. L-Aspartate 4-semialdehyde + NAD+ + H2O <=> L-Aspartate + NADH + H+ (R09805, EC 1.2.1.-). Catalysed by aspartate-semialdehyde dehydrogenase: WS57_18480.

Serine biosynthesis, glycerate-3P => serine (module M00020, complete in this genome)
(1) 3-Phospho-D-glycerate <=> 3-Phosphonooxypyruvate. 3-Phospho-D-glycerate + NAD+ <=> 3-Phosphonooxypyruvate + NADH + H+ (R01513, EC 1.1.1.95). Catalysed by D-3-phosphoglycerate dehydrogenase / 2-oxoglutarate reductase: WS57_05425, WS57_12880, WS57_34485.
(2) 3-Phosphonooxypyruvate <=> O-Phospho-L-serine. O-Phospho-L-serine + 2-Oxoglutarate <=> 3-Phosphonooxypyruvate + L-Glutamate (R04173, EC 2.6.1.52). Catalysed by phosphoserine aminotransferase: WS57_22760.
(3) O-Phospho-L-serine => L-Serine. O-Phospho-L-serine + H2O <=> L-Serine + Orthophosphate (R00582, EC 3.1.3.3). Catalysed by phosphoserine phosphatase: WS57_27205.

Betaine biosynthesis, choline => betaine (module M00555, complete in this genome)
(1) Choline => Betaine aldehyde. Choline + Acceptor <=> Betaine aldehyde + Reduced acceptor (R01025, EC 1.1.99.1). Catalysed by choline dehydrogenase: WS57_02495, WS57_14295.
(2) Betaine aldehyde => Betaine. Betaine aldehyde + NAD+ + H2O <=> Betaine + NADH + 2 H+ (R02565, EC 1.2.1.8). Catalysed by betaine-aldehyde dehydrogenase: WS57_02500, WS57_11525. Alternatively: Betaine aldehyde + NADP+ + H2O <=> Betaine + NADPH + 2 H+ (R02566, EC 1.2.1.8). Catalysed by betaine-aldehyde dehydrogenase: WS57_02500, WS57_11525.

Glycine cleavage system (module M00621, complete in this genome)
(1) Glycine + Lipoylprotein <=> [Protein]-S8-aminomethyldihydrolipoyllysine + CO2 (R03425, EC 1.4.4.2). Catalysed by glycine cleavage system P protein (glycine dehydrogenase): WS57_13680, WS57_14265.
(2) [Protein]-S8-aminomethyldihydrolipoyllysine + Tetrahydrofolate <=> Dihydrolipoylprotein + 5,10-Methylenetetrahydrofolate + Ammonia (R04125, EC 2.1.2.10). Catalysed by glycine cleavage system T protein (aminomethyltransferase): WS57_13690, gcvT (WS57_14255).
(3) Dihydrolipoylprotein => Lipoylprotein. Dihydrolipoylprotein + NAD+ <=> Lipoylprotein + NADH + H+ (R03815, EC 1.8.1.4). Catalysed by dihydrolipoyl dehydrogenase: WS57_16585, WS57_26025, WS57_29265.
(4) From the substrate of step 2: Glycine + Tetrahydrofolate => Ammonia + 5,10-Methylenetetrahydrofolate. Glycine + Tetrahydrofolate + NAD+ <=> 5,10-Methylenetetrahydrofolate + Ammonia + CO2 + NADH + H+ (R01221, EC 1.4.1.27). Catalysed by glycine cleavage system P protein (glycine dehydrogenase): WS57_13680, WS57_14265; dihydrolipoyl dehydrogenase: WS57_16585, WS57_26025, WS57_29265; glycine cleavage system T protein (aminomethyltransferase): WS57_13690, gcvT; glycine cleavage system H protein: WS57_13685, WS57_14270.

Further reactions
- N(gamma)-Acetyldiaminobutyrate => Ectoine. N(gamma)-Acetyldiaminobutyrate <=> H2O + Ectoine (R06979, EC 4.2.1.108). Catalysed by L-ectoine synthase: ectC (WS57_05275).
- 5-Hydroxyectoine <=> (2S,3S)-2-Acetamido-3-hydroxy-4-aminobutyrate. 5-Hydroxyectoine + H2O <=> (2S,3S)-2-Acetamido-3-hydroxy-4-aminobutyrate (R13638, EC 3.5.4.44). Catalysed by ectoine hydrolase: WS57_18495.
- (2S,3S)-2-Acetamido-3-hydroxy-4-aminobutyrate => 4-Amino-L-allothreonine. (2S,3S)-2-Acetamido-3-hydroxy-4-aminobutyrate + H2O <=> 4-Amino-L-allothreonine + Acetate (R13639, EC 3.5.1.125). Catalysed by N2-acetyl-L-2,4-diaminobutanoate deacetylase: WS57_18490.
- L-Threonine <=> Glycine. L-Threonine <=> Glycine + Acetaldehyde (R00751, EC 4.1.2.48). Catalysed by threonine aldolase: WS57_00990.
- Glycine <=> L-2-Amino-3-oxobutanoic acid. Acetyl-CoA + Glycine <=> CoA + L-2-Amino-3-oxobutanoic acid (R00371, EC 2.3.1.29). Catalysed by glycine C-acetyltransferase: WS57_12960.
- Aminoacetone => Methylglyoxal. Aminoacetone + H2O + Oxygen <=> Methylglyoxal + Ammonia + Hydrogen peroxide (R02529, EC 1.4.3.4). Catalysed by monoamine oxidase: WS57_18785, WS57_18840.
- Creatine => Sarcosine. Creatine + H2O <=> Sarcosine + Urea (R01566, EC 3.5.3.3). Catalysed by creatinase: WS57_17245.
- Glycine <=> L-Allothreonine. L-Allothreonine <=> Glycine + Acetaldehyde (R06171, EC 4.1.2.48). Catalysed by threonine aldolase: WS57_00990.
- L-Allothreonine => L-2-Amino-3-oxobutanoic acid. L-Allothreonine + NADP+ <=> L-2-Amino-3-oxobutanoic acid + NADPH + H+ (R10851, EC 1.1.1.381). Catalysed by 3-hydroxy acid dehydrogenase / malonic semialdehyde reductase: WS57_21420.
- L-Threonine => 2-Oxobutanoate. L-Threonine <=> 2-Oxobutanoate + Ammonia (R00996, EC 4.3.1.19). Catalysed by threonine dehydratase: eutB, WS57_28295, WS57_32430.
- L-Threonine => L-2-Amino-3-oxobutanoic acid. L-Threonine + NAD+ <=> L-2-Amino-3-oxobutanoic acid + NADH + H+ (R01465, EC 1.1.1.103). Catalysed by threonine 3-dehydrogenase: tdh (WS57_12955).
- L-Serine <=> D-Serine (R00589, EC 5.1.1.10). Catalysed by amino-acid racemase: WS57_29305.
- L-Serine => Phosphatidylserine. CDP-diacylglycerol + L-Serine <=> CMP + Phosphatidylserine (R01800, EC 2.7.8.8). Catalysed by CDP-diacylglycerol---serine O-phosphatidyltransferase: WS57_30110.
- L-Serine => L-Tryptophan. L-Serine + Indoleglycerol phosphate <=> L-Tryptophan + D-Glyceraldehyde 3-phosphate + H2O (R02722, EC 4.2.1.20). Catalysed by tryptophan synthase alpha chain: WS57_08805; tryptophan synthase beta chain: WS57_08815.
- D-Glycerate <=> Hydroxypyruvate. D-Glycerate + NAD+ <=> Hydroxypyruvate + NADH + H+ (R01388, EC 1.1.1.81). Catalysed by glyoxylate/hydroxypyruvate/2-ketogluconate reductase: WS57_23075, WS57_27025; glyoxylate/hydroxypyruvate reductase: WS57_24890, WS57_33595.
- D-Glycerate <=> Hydroxypyruvate. D-Glycerate + NADP+ <=> Hydroxypyruvate + NADPH + H+ (R01392, EC 1.1.1.79, 1.1.1.81). Catalysed by glyoxylate/hydroxypyruvate/2-ketogluconate reductase: WS57_23075, WS57_27025; glyoxylate/hydroxypyruvate reductase: WS57_24890, WS57_33595.
- D-Glycerate => 2-Phospho-D-glycerate. D-Glycerate + ATP <=> 2-Phospho-D-glycerate + ADP (R08572, EC 2.7.1.165). Catalysed by glycerate 2-kinase: WS57_27980; glycerate 2-kinase: WS57_02865.
- 2-Phospho-D-glycerate <=> 3-Phospho-D-glycerate (R01518, EC 5.4.2.11). Catalysed by 2,3-bisphosphoglycerate-dependent phosphoglycerate mutase: gpmA (WS57_33040); 2,3-bisphosphoglycerate-dependent phosphoglycerate mutase: WS57_20850.

Modules complete in this genome
- Serine biosynthesis, glycerate-3P => serine (M00020)
- Threonine biosynthesis, aspartate => homoserine => threonine (M00018)
- Betaine biosynthesis, choline => betaine (M00555)
- Glycine cleavage system (M00621)
- Betaine degradation, bacteria, betaine => pyruvate (M00975)
- Ectoine degradation, ectoine => aspartate (M00919)
